Organism: Gluconacetobacter liquefaciens. Proteins placed by automatic annotation (unreviewed entries).

Member: preQ1 synthase (EC 1.7.1.13). Genes: queF (C7453_11324, A0A370FX91)
  7-aminomethyl-7-carbaguanine + 2 NADP(+) = 7-cyano-7-carbaguanine + 2 NADPH + 3 H(+) [RHEA:13409]
Member: tRNA-guanosine(34) preQ1 transglycosylase (EC 2.4.2.29). Genes: tgt (C7453_11215, A0A370G0L9)
  7-aminomethyl-7-carbaguanine + guanosine(34) in tRNA = 7-aminomethyl-7-carbaguanosine(34) in tRNA + guanine [RHEA:24104]
Member: S-adenosylmethionine:tRNA ribosyltransferase-isomerase (EC 2.4.99.17). Genes: queA (C7453_11214, A0A370G249)
  7-aminomethyl-7-carbaguanosine(34) in tRNA + S-adenosyl-L-methionine = epoxyqueuosine(34) in tRNA + adenine + L-methionine + 2 H(+) [RHEA:32155]
Member: epoxyqueuosine reductase (EC 1.17.99.6). Genes: queG (C7453_11216, A0A370FXF1), queH (C7453_10864, A0A370G3Y6)
  epoxyqueuosine(34) in tRNA + AH2 = queuosine(34) in tRNA + A + H2O [RHEA:32159]

Pathway: tRNA-queuosine biosynthesis (trna modification) in Gluconacetobacter liquefaciens.
